MapMan bin: Redox homeostasis > ascorbate-based redox regulation > ascorbate metabolism > L-galactose biosynthesis pathway > GDP-L-galactose phosphorylase (VTC2/5)
Species: Daucus carota
Database: MapMan bin assignment (PLAZA 5.0)
Identifier: 10.5.6.1.5
Parent bin: Redox homeostasis > ascorbate-based redox regulation > ascorbate metabolism > L-galactose biosynthesis pathway

Genes assigned to this bin (2):
- DCAR_013194
- DCAR_016654
